Organism: Allium sativum
Source: MapMan bin assignment (PLAZA 5.0)

Genes assigned to this bin (4):
Asa0G03848 Asa2G03007 Asa2G03009 Asa4G05614

MapMan bin: Coenzyme metabolism > pyridoxalphosphate biosynthesis > pyridoxal 5'-phosphate synthase complex > glutaminase component
Identifier: 7.7.1.2
Parent bin: Coenzyme metabolism > pyridoxalphosphate biosynthesis > pyridoxal 5'-phosphate synthase complex
